# Protein export - Macrotis lagotis (bilby)
KEGG pathway mlao03060
Organism: Macrotis lagotis (bilby) (Eukaryotes > Animals > Mammals > other Metatheria)
The steps and any description are KEGG's general ones. This genome's genes are matched to them by orthology.
Only part of this genome's gene assignments is listed here.
Class: Genetic Information Processing > Folding, sorting and degradation

[Genes]
GET3 (141500373): arsenite/tail-anchored protein-transporting ATPase [K01551; EC 7.3.2.7, 7.3.-.-]
141516176: arsenite/tail-anchored protein-transporting ATPase [K01551; EC 7.3.2.7, 7.3.-.-]
SRP14 (141522022): signal recognition particle subunit SRP14 [K03104]
SRP19 (141501409): signal recognition particle subunit SRP19 [K03105]
SRP54 (141506529): signal recognition particle subunit SRP54 [K03106; EC 3.6.5.4]
SRP68 (141514063): signal recognition particle subunit SRP68 [K03107]
SRP72 (141517906): signal recognition particle subunit SRP72 [K03108]
141491638: signal recognition particle subunit SRP9 [K03109]
SRP9 (141513198): signal recognition particle subunit SRP9 [K03109]
OXA1L (141521907): YidC/Oxa1 family membrane protein insertase [K03217]
SEC61G (141496128): protein transport protein SEC61 subunit gamma and related proteins [K07342]
SEC61B (141495428): protein transport protein SEC61 subunit beta [K09481]
HSPA5 (141505611): endoplasmic reticulum chaperone BiP [K09490; EC 5.6.1.10]
SEC63 (141487765): translocation protein SEC63 [K09540]
IMMP1L (141518426): mitochondrial inner membrane protease subunit 1 [K09647; EC 3.4.21.-]
141500035: mitochondrial inner membrane protease subunit 2 [K09648; EC 3.4.21.-]
SEC61A2 (141493171): protein transport protein SEC61 subunit alpha [K10956]
SEC61A1 (141496181): protein transport protein SEC61 subunit alpha [K10956]
SEC62 (141490711): translocation protein SEC62 [K12275]
SPCS2 (141508348): signal peptidase complex subunit 2 [K12947; EC 3.4.-.-]
141520942: signal peptidase complex subunit 2 [K12947; EC 3.4.-.-]
SPCS3 (141517663): signal peptidase complex subunit 3 [K12948; EC 3.4.-.-]
SEC11C (141502982): signal peptidase I [K13280; EC 3.4.21.89]
SEC11A (141521403): signal peptidase I [K13280; EC 3.4.21.89]
SRPRA (141508078): signal recognition particle receptor subunit alpha [K13431]
SGTA (141500976): small glutamine-rich tetratricopeptide repeat-containing protein alpha [K16365]
141492053: Golgi to ER traffic protein 4 [K23387]
GET4 (141498445): Golgi to ER traffic protein 4 [K23387]
UBL4A (141498233): ubiquitin-like protein 4 [K23388]
141515959: ubiquitin-like protein 4 [K23388]
BAG6 (141523497): large proline-rich protein BAG6 [K23390]
TMEM208 (141499830): SRP-independent targeting protein 2 [K27164]
